L-valine degradation in Pseudomonas mangiferae

Class: Amino-acid degradation. Proteins placed by automatic annotation (unreviewed entries).

Member: 3-hydroxyisobutyrate dehydrogenase (EC 1.1.1.31). Genes: mmsB (FM069_09615, A0A553GZ55)
  3-hydroxy-2-methylpropanoate + NAD(+) = 2-methyl-3-oxopropanoate + NADH + H(+) [RHEA:17681]
